Transport in Aliterella atlantica CENA595
Subsystem of EMBL GEMs Aliterella atlantica CENA595, a genome-scale metabolic model of Aliterella atlantica CENA595. It holds 57 reactions and 41 genes.
The model file names no subsystems; reactions are grouped by the subsystem or pathway that their identifiers have in BiGG, VMH, KEGG or MetaCyc, so a group may be only a fragment of its pathway.

- 4-Hydroxy-L-threonine [extracellular space] ⇌ 4-Hydroxy-L-threonine [periplasm]. 4-hydroxy-L-threonine transport, no gene assigned.
- 5-Methylthio-D-ribose [extracellular space] + H+ [extracellular space] ⇌ 5-Methylthio-D-ribose [cytosol] + H+ [cytosol]. 5 Methylthio D ribose transport inout via proton symport, no gene assigned.
- ATP [cytosol] + H2O [cytosol] + Butanesulfonate [extracellular space] → ADP [cytosol] + H+ [cytosol] + Phosphate [cytosol] + Butanesulfonate [cytosol]. Butanesulfonate transport via ABC system, encoded by WP_045056353.1 and WP_045056406.1 and WP_082065448.1.
- ATP [cytosol] + Calcium [cytosol] + H2O [cytosol] → ADP [cytosol] + H+ [cytosol] + Phosphate [cytosol] + Calcium [extracellular space]. Calcium efflux  via ABC system (EC 3.6.3, 3.6.3.8), encoded by WP_045054105.1.
- Cadmium [cytosol] + H+ [extracellular space] + Potassium [extracellular space] → H+ [cytosol] + Potassium [cytosol] + Cadmium [extracellular space]. Cadminum transport out via antiport, encoded by WP_045055163.1.
- ATP [cytosol] + H2O [cytosol] + Choline sulfate [extracellular space] → ADP [cytosol] + H+ [cytosol] + Phosphate [cytosol] + Choline sulfate [cytosol]. Choline sulfate transport in via ABC system, no gene assigned.
- Co2+ [cytosol] ⇌ Co2+ [extracellular space]. Cobalt (Co+2) transport via diffusion (extracellular to cytoplasm), encoded by WP_045056051.1.
- H+ [extracellular space] + Diacetyl [cytosol] → H+ [cytosol] + Diacetyl [extracellular space]. Diacetyl transport out via proton antiport, no gene assigned.
- D-Alanine [extracellular space] + H+ [extracellular space] ⇌ D-Alanine [cytosol] + H+ [cytosol]. D-alanine transport via proton symport, encoded by WP_045053917.1.
- Dodecanoate (n-C12:0) [periplasm] + H+ [periplasm] → Dodecanoate (n-C12:0) [cytosol] + H+ [cytosol]. Dodecanoate transport via proton symport, no gene assigned.
- H+ [extracellular space] + D-Serine [extracellular space] ⇌ H+ [cytosol] + D-Serine [cytosol]. D-serine transport via proton symport, no gene assigned.
- ATP [cytosol] + H2O [cytosol] + Ethanesulfonate [extracellular space] → ADP [cytosol] + H+ [cytosol] + Phosphate [cytosol] + Ethanesulfonate [cytosol]. Ethanesulfonate transport via ABC system, encoded by WP_045056353.1 and WP_045056406.1 and WP_082065448.1.
- D-Fructose [periplasm] + H+ [periplasm] → D-Fructose [cytosol] + H+ [cytosol]. D-fructose transport in via proton symport (periplasm), encoded by WP_072044925.1.
- Fumarate [extracellular space] + H+ [extracellular space] ⇌ Fumarate [cytosol] + H+ [cytosol]. Fumarate reversible transport via symport, encoded by WP_052672394.1.
- ATP [cytosol] + H2O [cytosol] + D-Glucose [extracellular space] → ADP [cytosol] + D-Glucose [cytosol] + H+ [cytosol] + Phosphate [cytosol]. D-glucose transport via ABC system (EC 3.6.3.17), encoded by WP_045053862.1 and WP_045053863.1 and WP_045055504.1.
- D-Gluconate [extracellular space] + H+ [extracellular space] ⇌ D-Gluconate [cytosol] + H+ [cytosol]. D-gluconate transport via proton symport, reversible, no gene assigned.
- D-Glucuronate [extracellular space] + H+ [extracellular space] ⇌ D-Glucuronate [cytosol] + H+ [cytosol]. D-glucuronate transport via proton symport, reversible, no gene assigned.
- ATP [cytosol] + H2O [cytosol] + L-Glutamate [extracellular space] → ADP [cytosol] + L-Glutamate [cytosol] + H+ [cytosol] + Phosphate [cytosol]. L-glutamate transport via ABC system (EC 3.6.3.21), encoded by WP_045054416.1 and WP_045056384.1.
- ATP [cytosol] + H2O [cytosol] + Glycine [periplasm] → ADP [cytosol] + Glycine [cytosol] + H+ [cytosol] + Phosphate [cytosol]. Glycine transport via ABC system, encoded by WP_045052664.1 and WP_045054404.1 and WP_045054497.1 and WP_045055659.1 and WP_045056441.1.
- ATP [cytosol] + H2O [cytosol] + Glycerol 3-phosphate [extracellular space] → ADP [cytosol] + Glycerol 3-phosphate [cytosol] + H+ [cytosol] + Phosphate [cytosol]. Sn-Glycerol 3-phosphate transport via ABC system (EC 3.6.3.20), encoded by WP_045054764.1 and WP_045056040.1 and WP_045056784.1.
- H+ [periplasm] + Hexadecanoate (n-C16:0) [periplasm] → H+ [cytosol] + Hexadecanoate (n-C16:0) [cytosol]. Hexadecanoate transport via proton symport, encoded by WP_072044943.1.
- ATP [cytosol] + H2O [cytosol] + Hexanesulfonate [extracellular space] → ADP [cytosol] + H+ [cytosol] + Phosphate [cytosol] + Hexanesulfonate [cytosol]. Hexanesulfonate transport via ABC system, encoded by WP_045056353.1 and WP_045056406.1 and WP_082065448.1.
- Indole 3 acetaldehyde [cytosol] ⇌ Indole 3 acetaldehyde [extracellular space]. Indoleacetaldehyde transport  extracellular, no gene assigned.
- ATP [cytosol] + H2O [cytosol] + Isethionate [extracellular space] → ADP [cytosol] + H+ [cytosol] + Phosphate [cytosol] + Isethionate [cytosol]. Isethionate transport via ABC system, encoded by WP_045056353.1 and WP_045056406.1 and WP_082065448.1.
- ATP [cytosol] + H2O [cytosol] + Lactose [extracellular space] → ADP [cytosol] + H+ [cytosol] + Lactose [cytosol] + Phosphate [cytosol]. Lactose transport via ABC system (import), encoded by WP_045052994.1 and WP_045055656.1 and WP_045056784.1.
- H+ [extracellular space] + L-Malate [extracellular space] ⇌ H+ [cytosol] + L-Malate [cytosol]. L malate reversible transport via proton symport, encoded by WP_052672394.1.
- ATP [cytosol] + H2O [cytosol] + Maltose [extracellular space] → ADP [cytosol] + H+ [cytosol] + Maltose [cytosol] + Phosphate [cytosol]. Maltose transport via ABC system (EC 3.6.3.19), encoded by WP_045053862.1 and WP_045053863.1 and WP_045055504.1.
- ATP [cytosol] + H2O [cytosol] + Maltoheptaose [extracellular space] → ADP [cytosol] + H+ [cytosol] + Maltoheptaose [cytosol] + Phosphate [cytosol]. MALTHPabc, encoded by WP_045053862.1 and WP_045053863.1 and WP_045055504.1.
- Magnesium [extracellular space] → Magnesium [cytosol]. Magnesium transport in/out via permease (no H+), encoded by WP_045056025.1 or WP_045056051.1.
- ATP [cytosol] + H2O [cytosol] + Mn2+ [extracellular space] → ADP [cytosol] + H+ [cytosol] + Mn2+ [cytosol] + Phosphate [cytosol]. Manganese transport via ABC system (EC 3.6.3.35), encoded by WP_045054235.1 and WP_045054237.1 and WP_045056667.1.
- H+ [extracellular space] + Mn2+ [extracellular space] → H+ [cytosol] + Mn2+ [cytosol]. Manganese transport in via proton symport, encoded by WP_045057098.1.
- ATP [cytosol] + H2O [cytosol] + Methanesulfonate [extracellular space] → ADP [cytosol] + H+ [cytosol] + Methanesulfonate [cytosol] + Phosphate [cytosol]. Methanesulfonate transport via ABC system, encoded by WP_045056353.1 and WP_045056406.1 and WP_082065448.1.
- H+ [periplasm] + Ammonium [periplasm] → H+ [cytosol] + Ammonium [cytosol]. Ammonia ireversible transport (periplasm), encoded by WP_045054081.1.
- ATP [cytosol] + H2O [cytosol] + Nickel [extracellular space] → ADP [cytosol] + H+ [cytosol] + Nickel [cytosol] + Phosphate [cytosol]. Nickel transport via ABC system (EC 3.6.3.24), no gene assigned.
- H+ [periplasm] + Undecaprenyl diphosphate galactose-rhamnose-mannose-abequose-acetyl [cytosol] → H+ [cytosol] + Undecaprenyl diphosphate galactose-rhamnose-mannose-abequose-acetyl [periplasm]. O-antigen unit (O5) translocase, no gene assigned.
- Undecaprenyl diphosphate galactose-rhamnose-mannose-abequose-acetyl [periplasm] → Undecaprenyl diphosphate galactose-rhamnose-mannose-abequose-acetyl [extracellular space]. O-antigen unit (O5) translocase, no gene assigned.
- H+ [periplasm] + Octadecanoate (n-C18:0) [periplasm] → H+ [cytosol] + Octadecanoate (n-C18:0) [cytosol]. Octadecanoate transport via proton symport, no gene assigned.
- H+ [periplasm] + Octadecenoate (n-C18:1) [periplasm] → H+ [cytosol] + Octadecenoate (n-C18:1) [cytosol]. Octadecenoate transport via proton symport, no gene assigned.
- H+ [extracellular space] + Phosphoenolpyruvate [extracellular space] ⇌ H+ [cytosol] + Phosphoenolpyruvate [cytosol]. Phosphoenolpyruvate transport in via proton symport, no gene assigned.
- Phosphoenolpyruvate [cytosol] + Galactitol [extracellular space] → Galactitol 1-phosphate [cytosol] + Pyruvate [cytosol]. Galactitol transport via PEP:Pyr PTS, no gene assigned.
- ATP [cytosol] + H2O [cytosol] + Phosphate [extracellular space] → ADP [cytosol] + H+ [cytosol] + 2 Phosphate [cytosol]. Phosphate transport via ABC system (EC 3.6.3.27), encoded by WP_045052835.1 or (WP_045052835.1 and WP_045053159.1 and WP_052672235.1 and WP_082065291.1).
- ATP [cytosol] + H2O [cytosol] + Putrescine [extracellular space] → ADP [cytosol] + H+ [cytosol] + Phosphate [cytosol] + Putrescine [cytosol]. Putrescine transport via ABC system (EC 3.6.3.31), encoded by WP_045055310.1 and WP_045055595.1 and WP_045055596.1 and WP_045055599.1.
- ATP [cytosol] + H2O [cytosol] + D-Ribose [extracellular space] → ADP [cytosol] + H+ [cytosol] + Phosphate [cytosol] + D-Ribose [cytosol]. D-ribose transport via ABC system (EC 3.6.3.17), encoded by WP_045053862.1 and WP_045053863.1 and WP_045055504.1.
- ATP [cytosol] + H2O [cytosol] + L-Serine [periplasm] → ADP [cytosol] + H+ [cytosol] + Phosphate [cytosol] + L-Serine [cytosol]. L-serine transport via ABC system (periplasm), encoded by WP_045052664.1 and WP_045054404.1 and WP_045054497.1 and WP_045055659.1 and WP_045056441.1.
- H+ [extracellular space] + Sulfate [extracellular space] → H+ [cytosol] + Sulfate [cytosol]. Sulfate transport in via proton symport, encoded by WP_045052995.1.
- ATP [cytosol] + H2O [cytosol] + Spermidine [extracellular space] → ADP [cytosol] + H+ [cytosol] + Phosphate [cytosol] + Spermidine [cytosol]. Spermidine transport via ABC system (EC 3.6.3.31), encoded by WP_045055310.1 and WP_045055595.1 and WP_045055596.1 and WP_045055599.1.
- Sulfur [extracellular space] ⇌ Sulfur [cytosol]. Sulfur diffusion, spontaneous (no gene).
- ATP [cytosol] + H2O [cytosol] + Sulfoacetate [extracellular space] → ADP [cytosol] + H+ [cytosol] + Phosphate [cytosol] + Sulfoacetate [cytosol]. Sulfoacetate transport via ABC system, encoded by WP_045056353.1 and WP_045056406.1 and WP_082065448.1.
- ATP [cytosol] + H2O [cytosol] + Taurine [extracellular space] → ADP [cytosol] + H+ [cytosol] + Phosphate [cytosol] + Taurine [cytosol]. Taurine transport via ABC system (EC 3.6.3.36), encoded by WP_045056353.1 and WP_045056406.1 and WP_082065448.1.
- H+ [extracellular space] + Thymine [extracellular space] ⇌ H+ [cytosol] + Thymine [cytosol]. Thymine transport inout via proton symport, no gene assigned.
- ATP [cytosol] + H2O [cytosol] + Trehalose [extracellular space] → ADP [cytosol] + H+ [cytosol] + Phosphate [cytosol] + Trehalose [cytosol]. Trehalose  transport via ABC system, encoded by WP_045053862.1 and WP_045053863.1 and WP_045055504.1.
- H+ [periplasm] + Tetradecanoate (n-C14:0) [periplasm] → H+ [cytosol] + Tetradecanoate (n-C14:0) [cytosol]. Tetradecanoate transport via proton symport, no gene assigned.
- Trithionate [extracellular space] → Trithionate [periplasm]. Trithionate transport, no gene assigned.
- H+ [extracellular space] + Xanthine [extracellular space] → H+ [cytosol] + Xanthine [cytosol]. Xanthine transport in via proton symport, encoded by WP_045055606.1.
- ATP [cytosol] + H2O [cytosol] + D-Xylose [extracellular space] → ADP [cytosol] + H+ [cytosol] + Phosphate [cytosol] + D-Xylose [cytosol]. D-xylose transport via ABC system, encoded by WP_045053862.1 and WP_045053863.1 and WP_045055504.1.
- Zinc [cytosol] + H+ [extracellular space] + Potassium [extracellular space] → H+ [cytosol] + Potassium [cytosol] + Zinc [extracellular space]. Zinc transport out via antiport, encoded by WP_045055163.1.
- ATP [cytosol] + H2O [cytosol] + Zinc [extracellular space] → ADP [cytosol] + H+ [cytosol] + Phosphate [cytosol] + Zinc [cytosol]. Zinc transport via ABC system (EC 3.6.3.5), encoded by WP_045054235.1 and WP_045054237.1 and WP_045056667.1.

Genes: WP_045056353.1, WP_045056406.1, WP_082065448.1, WP_045054105.1, WP_045055163.1, WP_045056051.1, WP_045053917.1, WP_072044925.1, WP_052672394.1, WP_045053862.1, WP_045053863.1, WP_045055504.1, WP_045054416.1, WP_045056384.1, WP_045052664.1, WP_045054404.1, WP_045054497.1, WP_045055659.1, WP_045056441.1, WP_045054764.1, WP_045056040.1, WP_045056784.1, WP_072044943.1, WP_045052994.1, WP_045055656.1, WP_045056025.1, WP_045054235.1, WP_045054237.1, WP_045056667.1, WP_045057098.1, WP_045054081.1, WP_045052835.1, WP_045053159.1, WP_052672235.1, WP_082065291.1, WP_045055310.1, WP_045055595.1, WP_045055596.1, WP_045055599.1, WP_045052995.1, WP_045055606.1